# Medtr2g078700 targets

Organism: Medicago truncatula
Source: PlantRegMap
Method: promoter scan with the factor's binding motif, no further support

Genes with the motif in their promoter (845):
Medtr3g456110, Medtr2g104630, Medtr8g043510, Medtr1g008230, Medtr1g112590, Medtr5g010940, Medtr0027s0230, Medtr6g012140, Medtr4g120800, Medtr3g114180, Medtr3g053130, Medtr1012s0010, Medtr4g078510, Medtr1g040595, Medtr6g452600, Medtr7g044880, Medtr6g027650, Medtr2g066980, Medtr1g060620, Medtr2g024240, Medtr1g054100, Medtr5g065623, Medtr4g026660, Medtr8g042650, Medtr7g102810,
Medtr1g095703, Medtr3g040430, Medtr4g115570, Medtr6g034145, Medtr3g087860, Medtr2g028880, Medtr4g031220, Medtr6g079090, Medtr2g039860, Medtr8g445150, Medtr0044s0250, Medtr7g017370, Medtr8g005215, Medtr6g084700, Medtr5g066000, Medtr2g016050, Medtr4g120790, Medtr2g025620, Medtr7g027170, Medtr8g011340, Medtr0052s0090, Medtr8g014240, Medtr3g109210, Medtr1g055295, Medtr2g061450,
Medtr4g131690, Medtr5g095700, Medtr2g090850, Medtr4g094325, Medtr3g006500, Medtr4g109910, Medtr3g077870, Medtr1g073300, Medtr4g084440, Medtr7g085850, Medtr3g103410, Medtr0014s0010, Medtr7g082910, Medtr5g061550, Medtr4g096890, Medtr7g011280, Medtr1g105830, Medtr1g089960, Medtr7g055960, Medtr3g062680, Medtr5g053850, Medtr8g073260, Medtr7g035455, Medtr2g089380, Medtr8g012880,
Medtr4g077760, Medtr0055s0050, Medtr3g102800, Medtr8g080990, Medtr6g008210, Medtr4g051270, Medtr0702s0010, Medtr2g062400, Medtr4g079650, Medtr4g088875, Medtr1g112950, Medtr7g110660, Medtr3g465680, Medtr5g042630, Medtr2g087985, Medtr1g053025, Medtr2g093350, Medtr5g062340, Medtr4g094498, Medtr3g027120, Medtr1g040690, Medtr6g025090, Medtr3g114150, Medtr7g018990, Medtr4g094595,
Medtr3g100200, Medtr5g084810, Medtr2g105060, Medtr2g048805, Medtr3g091380, Medtr3g117530, Medtr5g073310, Medtr1g034410, Medtr2g093520, Medtr6g018570, Medtr1g105530, Medtr6g038570, Medtr5g071810, Medtr5g006840, Medtr1g016990, Medtr5g023480, Medtr5g029660, Medtr5g032760, Medtr4g081210, Medtr0002s0930, Medtr6g087540, Medtr4g088260, Medtr3g464290, Medtr1g040585, Medtr7g028060,
Medtr8g076740, Medtr4g026540, Medtr4g114950, Medtr4g036280, Medtr3g030000, Medtr7g100460, Medtr3g057800, Medtr3g064280, Medtr5g099040, Medtr7g101050, Medtr7g095720, Medtr4g119040, Medtr1g040040, Medtr2g028350, Medtr2g075700, Medtr1g033270, Medtr3g109928, Medtr0004s0360, Medtr1g029080, Medtr2g073420, Medtr5g009490, Medtr1g080420, Medtr7g089165, Medtr4g093170, Medtr1g008050,
Medtr3g014040, Medtr7g056303, Medtr3g067865, Medtr1g026310, Medtr0293s0020, Medtr3g075140, Medtr1176s0010, Medtr7g023210, Medtr1g112690, Medtr2g096120, Medtr7g092530, Medtr1g040575, Medtr4g006360, Medtr1082s0020, Medtr3g098800, Medtr0168s0080, Medtr7g055877, Medtr7g090010, Medtr0446s0010, Medtr8g104810, Medtr8g038430, Medtr2g028470, Medtr4g083710, Medtr5g064180, Medtr2g076260,
Medtr4g114290, Medtr8g070055, Medtr4g120400, Medtr8g087990, Medtr6g011160, Medtr4g079170, Medtr1g047160, Medtr4g123990, Medtr6g078860, Medtr3g019040, Medtr6g076110, Medtr4g082050, Medtr3g092860, Medtr5g071720, Medtr7g033295, Medtr1g074840, Medtr5g097550, Medtr3g024130, Medtr0477s0010, Medtr3g006390, Medtr7g010690, Medtr4g109480, Medtr7g033970, Medtr4g113990, Medtr8g102050,
Medtr2g103640, Medtr4g089185, Medtr8g018790, Medtr7g009265, Medtr7g093580, Medtr6g027010, Medtr7g006450, Medtr2g030640, Medtr6g066010, Medtr4g011450, Medtr1g010220, Medtr2g034040, Medtr8g089260, Medtr5g090790, Medtr2g029850, Medtr1g015570, Medtr0004s0530, Medtr5g018120, Medtr4g034030, Medtr5g020820, Medtr4g083315, Medtr2g025830, Medtr2g066840, Medtr6g043700, Medtr7g021585,
Medtr3g448790, Medtr6g038760, Medtr4g014970, Medtr8g461450, Medtr7g056400, Medtr5g022590, Medtr4g023190, Medtr1g052700, Medtr3g047670, Medtr3g106750, Medtr1035s0010, Medtr6g445440, Medtr7g087760, Medtr1g019030, Medtr2g077990, Medtr5g015370, Medtr1g011610, Medtr4g131390, Medtr1g093780, Medtr6g023955, Medtr6g027130, Medtr5g079560, Medtr2g020820, Medtr0045s0010, Medtr8g014250,
Medtr1g098970, Medtr3g450690, Medtr6g018890, Medtr3g017480, Medtr1g090723, Medtr4g014480, Medtr3g052200, Medtr2g089815, Medtr5g082150, Medtr3g090110, Medtr7g015270, Medtr5g072850, Medtr3g451030, Medtr7g085900, Medtr2g048590, Medtr5g017230, Medtr1g054660, Medtr3g087090, Medtr1g083250, Medtr3g102920, Medtr3g116270, Medtr8g102540, Medtr7g094010, Medtr8g073160, Medtr1g057670,
Medtr1g067780, Medtr7g481590, Medtr5g077420, Medtr2g046030, Medtr1g034480, Medtr6g017215, Medtr1g077560, Medtr8g064720, Medtr1g105575, Medtr6g038430, Medtr8g085340, Medtr4g028510, Medtr6g018560, Medtr3g090640, Medtr7g069480, Medtr4g105100, Medtr1g007950, Medtr5g026730, Medtr5g082275, Medtr1g046880, Medtr6g023930, Medtr3g008990, Medtr3g451090, Medtr2g008400, Medtr1g041440,
Medtr2g035310, Medtr3g113210, Medtr1g087910, Medtr7g076882, Medtr3g114620, Medtr1g053790, Medtr8g076920, Medtr5g067190, Medtr3g087440, Medtr7g073405, Medtr2g075830, Medtr7g071310, Medtr8g469750, Medtr3g034840, Medtr1g080472, Medtr3g070750, Medtr6g071410, Medtr7g076050, Medtr8g091995, Medtr2g009710, Medtr5g046930, Medtr7g058900, Medtr5g046830, Medtr1g031310, Medtr4g013165,
Medtr4g114647, Medtr0055s0140, Medtr3g449200, Medtr1033s0010, Medtr4g037380, Medtr2g029120, Medtr1g054775, Medtr5g072080, Medtr7g014310, Medtr6g080710, Medtr2g019400, Medtr3g109110, Medtr7g084970, Medtr8g042640, Medtr6g079430, Medtr2g089755, Medtr6g075430, Medtr5g027210, Medtr0599s0020, Medtr3g030950, Medtr1g023140, Medtr7g070440, Medtr7g095220, Medtr3g036080, Medtr8g051600,
Medtr2g056170, Medtr8g069505, Medtr4g039510, Medtr1g063150, Medtr7g028468, Medtr5g098130, Medtr8g101260, Medtr4g131130, Medtr0373s0040, Medtr2g090860, Medtr1g093370, Medtr7g026500, Medtr3g027290, Medtr5g037080, Medtr7g097000, Medtr2g045980, Medtr5g076150, Medtr7g059355, Medtr2g097920, Medtr1g025560, Medtr1g025810, Medtr7g083065, Medtr3g096360, Medtr4g117390, Medtr2g012370,
Medtr6g086280, Medtr5g085490, Medtr3g106710, Medtr8g012960, Medtr1g019005, Medtr1g082400, Medtr7g085090, Medtr3g100760, Medtr3g073700, Medtr3g072630, Medtr3g074460, Medtr4g091090, Medtr5g085480, Medtr4g048330, Medtr4g088080, Medtr1g026430, Medtr7g083750, Medtr1g053530, Medtr2g049305, Medtr2g038680, Medtr1g110110, Medtr6g004780, Medtr7g047640, Medtr2g086990, Medtr8g062410,
Medtr4g021760, Medtr3g111830, Medtr1g108740, Medtr5g043850, Medtr5g095530, Medtr5g063950, Medtr1g019740, Medtr2g087270, Medtr8g040060, Medtr6g015760, Medtr6g092480, Medtr3g465990, Medtr8g041880, Medtr1g025410, Medtr4g019160, Medtr3g105330, Medtr5g013620, Medtr7g056417, Medtr7g099070, Medtr8g102290, Medtr8g007385, Medtr3g091400, Medtr2g072150, Medtr8g087630, Medtr2g097420,
Medtr6g464450, Medtr3g114190, Medtr6g045427, Medtr3g463180, Medtr3g435910, Medtr2g028380, Medtr5g015710, Medtr7g099160, Medtr3g083570, Medtr3g100690, Medtr3g101710, Medtr5g072040, Medtr5g091830, Medtr8g020850, Medtr2g095900, Medtr3g106700, Medtr2g070110, Medtr4g021865, Medtr1g069410, Medtr1g442850, Medtr5g027745, Medtr7g093310, Medtr7g010570, Medtr4g026420, Medtr1g109560,
Medtr8g070700, Medtr5g039320, Medtr4g037375, Medtr5g075580, Medtr1g059900, Medtr2g100090, Medtr2g097900, Medtr3g021215, Medtr1g010310, Medtr5g067090, Medtr8g036940, Medtr6g034485, Medtr1g075420, Medtr0009s0100, Medtr2g437500, Medtr1g056470, Medtr3g011980, Medtr7g070860, Medtr8g065120, Medtr8g018340, Medtr1g105480, Medtr6g084060, Medtr6g061070, Medtr4g124980, Medtr1g102365,
Medtr1g079890, Medtr7g070290, Medtr5g079575, Medtr2g006900, Medtr2g035220, Medtr8g028180, Medtr1g062360, Medtr4g063830, Medtr8g081520, Medtr1g044590, Medtr3g085480, Medtr3g452210, Medtr7g034120, Medtr8g042960, Medtr5g038180, Medtr1g081253, Medtr3g074270, Medtr8g103470, Medtr1g024065, Medtr4g082970, Medtr3g040770, Medtr0052s0120, Medtr4g123543, Medtr2g045410, Medtr7g077160,
Medtr2g099010, Medtr2g093620, Medtr6g005330, Medtr5g045200, Medtr1g078180, Medtr8g446780, Medtr4g009960, Medtr4g029490, Medtr7g033915, Medtr2g059195, Medtr8g079475, Medtr8g066580, Medtr6g033120, Medtr5g035910, Medtr4g129850, Medtr6g018600, Medtr1g105865, Medtr8g011780, Medtr7g088850, Medtr2g097020, Medtr1g031850, Medtr6g013680, Medtr4g044313, Medtr1g052275, Medtr5g067530,
Medtr1g034990, Medtr2g083955, Medtr1g025490, Medtr7g091500, Medtr1g071140, Medtr4g461050, Medtr7g033150, Medtr7g066890, Medtr2g438800, Medtr5g025950, Medtr1g083770, Medtr0044s0160, Medtr0004s0210, Medtr2g021300, Medtr3g064780, Medtr2g435550, Medtr3g008250, Medtr4g057300, Medtr0181s0020, Medtr7g039480, Medtr2g084070, Medtr5g016630, Medtr7g451360, Medtr1g067460, Medtr4g023100,
Medtr3g103110, Medtr1g028950, Medtr3g024360, Medtr2g099465, Medtr3g467430, Medtr3g435180, Medtr3g064460, Medtr7g034340, Medtr8g088020, Medtr4g036580, Medtr4g019940, Medtr8g013980, Medtr2g059990, Medtr2g025770, Medtr3g075230, Medtr7g062210, Medtr1029s0010, Medtr7g481630, Medtr3g081530, Medtr7g028940, Medtr1g023720, Medtr5g069490, Medtr6g010800, Medtr7g090940, Medtr4g087510,
Medtr2g094160, Medtr5g076525, Medtr1g080770, Medtr5g061475, Medtr4g066180, Medtr8g061970, Medtr6g025270, Medtr4g079780, Medtr8g461160, Medtr5g069370, Medtr3g010940, Medtr3g101180, Medtr4g078390, Medtr8g016940, Medtr2g078490, Medtr7g074720, Medtr0465s0020, Medtr3g087990, Medtr5g034740, Medtr1g019190, Medtr2g007870, Medtr7g025100, Medtr7g108735, Medtr6g055157, Medtr7g107480,
Medtr1g059580, Medtr6g453350, Medtr0655s0020, Medtr0052s0060, Medtr1579s0020, Medtr1g068710, Medtr6g052193, Medtr8g012240, Medtr3g064810, Medtr1g070320, Medtr0662s0020, Medtr7g050470, Medtr5g030470, Medtr2g075310, Medtr8g018250, Medtr6g464110, Medtr5g088160, Medtr3g010390, Medtr7g100322, Medtr1g089090, Medtr4g092920, Medtr2g078100, Medtr3g024380, Medtr5g097650, Medtr7g090570,
Medtr7g073680, Medtr3g435920, Medtr2g097310, Medtr2g028400, Medtr1g077650, Medtr5g033220, Medtr7g093340, Medtr4g015360, Medtr8g013620, Medtr3g435450, Medtr1g085320, Medtr2g088360, Medtr5g071833, Medtr2g034340, Medtr6g013290, Medtr6g044400, Medtr5g066910, Medtr4g079520, Medtr7g106840, Medtr7g071940, Medtr5g011290, Medtr4g132450, Medtr4g010980, Medtr4g123630, Medtr4g114260,
Medtr2g021960, Medtr3g436230, Medtr1g043055, Medtr7g019010, Medtr4g077930, Medtr5g054800, Medtr6g016270, Medtr1g027180, Medtr7g451830, Medtr5g055655, Medtr3g086430, Medtr2g027000, Medtr6g082550, Medtr4g053530, Medtr7g024960, Medtr6g461770, Medtr4g094390, Medtr7g072520, Medtr6g052340, Medtr4g118350, Medtr4g122580, Medtr1g058210, Medtr8g011373, Medtr4g070160, Medtr1g087900,
Medtr3g040760, Medtr3g010450, Medtr7g115360, Medtr6g033640, Medtr1g064440, Medtr2g060760, Medtr1g061740, Medtr8g469980, Medtr8g075500, Medtr5g073620, Medtr6g083920, Medtr1g090883, Medtr6g023350, Medtr2g021800, Medtr4g102240, Medtr7g093510, Medtr3g087320, Medtr5g064420, Medtr1g067010, Medtr7g039240, Medtr7g006230, Medtr8g030490, Medtr5g012220, Medtr4g057525, Medtr5g006100,
Medtr2g090525, Medtr7g017610, Medtr6g027090, Medtr8g095130, Medtr3g079980, Medtr2g089570, Medtr0105s0030, Medtr3g049870, Medtr5g074610, Medtr4g059730, Medtr6g488250, Medtr8g037780, Medtr8g012160, Medtr4g037285, Medtr4g111720, Medtr8g008930, Medtr8g044820, Medtr5g075770, Medtr4g082565, Medtr8g461050, Medtr7g075760, Medtr0019s0040, Medtr8g062650, Medtr1g116540, Medtr0475s0030,
Medtr7g065910, Medtr5g078620, Medtr1553s0010, Medtr4g016670, Medtr5g085790, Medtr3g102840, Medtr3g076880, Medtr8g087753, Medtr2g062820, Medtr8g089965, Medtr1g057600, Medtr3g102690, Medtr4g100470, Medtr7g052160, Medtr8g081540, Medtr4g036950, Medtr3g117720, Medtr5g024090, Medtr7g113900, Medtr1g088180, Medtr8g101550, Medtr3g027580, Medtr6g059410, Medtr6g084305, Medtr0102s0050,
Medtr1g069520, Medtr6g090520, Medtr5g093940, Medtr4g065810, Medtr5g091110, Medtr5g071805, Medtr5g036650, Medtr4g021530, Medtr2g103420, Medtr8g063880, Medtr8g011380, Medtr2g101660, Medtr8g096670, Medtr5g094540, Medtr8g014530, Medtr7g078270, Medtr7g070300, Medtr8g014920, Medtr2g078680, Medtr4g110040, Medtr4g131110, Medtr7g101310, Medtr8g023140, Medtr2g025800, Medtr1g023620,
Medtr7g017780, Medtr7g072770, Medtr2g086320, Medtr6g053420, Medtr6g033000, Medtr7g108815, Medtr3g086320, Medtr0172s0010, Medtr2g016530, Medtr8g073275, Medtr4g053520, Medtr5g040030, Medtr4g029710, Medtr8g045010, Medtr3g073450, Medtr3g089005, Medtr7g015670, Medtr7g056703, Medtr0220s0080, Medtr7g065630, Medtr6g008500, Medtr8g088580, Medtr2g028340, Medtr1g116550, Medtr0393s0050,
Medtr4g106960, Medtr7g013920, Medtr4g023980, Medtr7g090470, Medtr6g092970, Medtr4g087970, Medtr2g088970, Medtr6g079410, Medtr1g077730, Medtr2g026680, Medtr5g077760, Medtr5g069990, Medtr5g087890, Medtr5g031500, Medtr7g451380, Medtr7g026050, Medtr8g079290, Medtr7g061700, Medtr2g086330, Medtr1g011470, Medtr8g461130, Medtr6g021900, Medtr7g007830, Medtr3g075260, Medtr4g122540,
Medtr6g092740, Medtr6g012110, Medtr8g043760, Medtr2g036810, Medtr7g058315, Medtr4g036215, Medtr1g015770, Medtr1g070170, Medtr7g018320, Medtr4g068290, Medtr3g045040, Medtr7g093213, Medtr3g055210, Medtr3g055740, Medtr8g045250, Medtr1g041565, Medtr1g108620, Medtr2g038180, Medtr5g028360, Medtr7g056667
